Organism: Exophiala aquamarina CBS 119918. Proteins placed by automatic annotation (unreviewed entries).

Sub-pathway: UDP-alpha-D-glucuronate from UDP-alpha-D-glucose
Step 1 of 1: UDP-glucose 6-dehydrogenase (EC 1.1.1.22). Genes: A1O9_05665 (A0A072PQH1)
  UDP-alpha-D-glucose + 2 NAD(+) + H2O = UDP-alpha-D-glucuronate + 2 NADH + 3 H(+) [RHEA:23596]

Pathway: UDP-alpha-D-glucuronate biosynthesis (nucleotide-sugar biosynthesis) in Exophiala aquamarina CBS 119918.
